A KEGG organism pathway
Organism: Nocardiopsis alba (Prokaryotes > Bacteria > Actinomycetota > Nocardiopsis)
Derived from the reference map by orthology, which does not show that the pathway is active here.
Only part of this genome's gene assignments is listed here.

Interactions and regulation (reference wiring, genes placed by orthology)
* Key: -> activation, -| inhibition, => induced expression, =| repressed expression, --- binding, -+- dissociation, ..> indirect effect, -/- lost interaction, ... state change.
* Orthophosphate is linked to B005_1504 [senX3] (relation type not given)
* B005_1504 [senX3] -> regX3 (phosphorylation)
* regX3 => B005_1504 [senX3]
* Potassium cation -> B005_3174 [kdpD]
* B005_3174 [kdpD] -> B005_3173 [kdpE] (phosphorylation)
* CO is linked to devS/B005_2125 [devS] (relation type not given)
* Nitric oxide is linked to devS/B005_2125 [devS] (relation type not given)
* B005_0921 [mtrB] -> mtrA (phosphorylation)
* mtrA => dnaA
* B005_0147 [vanSAc] -> B005_0148 [vanRAc] (phosphorylation)
* B005_0148 [vanRAc] => B005_1271 [vanY]

Genes
* B005_2414: nitrate reductase / nitrite oxidoreductase, alpha subunit [K00370; EC 1.7.5.1, 1.7.99.-]
* narH (B005_2415): nitrate reductase / nitrite oxidoreductase, beta subunit [K00371; EC 1.7.5.1, 1.7.99.-]
* narI (B005_2417): nitrate reductase gamma subunit [K00374; EC 1.7.5.1, 1.7.99.-]
* B005_0738: cytochrome bd ubiquinol oxidase subunit II [K00426; EC 7.1.1.7]
* cydB (B005_3039): cytochrome bd ubiquinol oxidase subunit II [K00426; EC 7.1.1.7]
* B005_1317: acetyl-CoA C-acetyltransferase family protein [K00626; EC 2.3.1.9]
* B005_2871: acetyl-CoA C-acetyltransferase family protein [K00626; EC 2.3.1.9]
* B005_3229: putative acetyl-CoA acetyltransferase [K00626; EC 2.3.1.9]
* phoD (B005_4699): alkaline phosphatase D [K01113; EC 3.1.3.1]
* B005_3970: endoglucanase [K01179; EC 3.2.1.4]
* B005_2429: glutaminase A [K01425; EC 3.5.1.2]
* B005_4891: glutaminase A [K01425; EC 3.5.1.2]
* B005_1026: UDP-N-acetylglucosamine 2-epimerase (non-hydrolysing) [K01791; EC 5.1.3.14]
* B005_0144: glutamine synthetase, type I [K01915; EC 6.3.1.2]
* B005_0158: glutamine synthetase, type I [K01915; EC 6.3.1.2]
* atoE (B005_2856): short-chain fatty acids transporter [K02106]
* cpaB (B005_3433): pilus assembly protein CpaB [K02279]
* dnaA (B005_1966): chromosomal replication initiator protein [K02313]
* B005_3416: pilus assembly protein Flp/PilA [K02651]
* uraH (B005_3626): 5-hydroxyisourate hydrolase [K07127; EC 3.5.2.17]
* B005_1271: zinc D-Ala-D-Ala carboxypeptidase [K07260; EC 3.4.17.14]
* B005_3174: two-component system, OmpR family, sensor histidine kinase KdpD [K07646; EC 2.7.13.3]
* B005_0921: two-component system, OmpR family, sensor histidine kinase MtrB [K07654; EC 2.7.13.3]
* B005_3173: two-component system, OmpR family, KDP operon response regulator KdpE [K07667]
* mprA (B005_2789): two-component system, OmpR family, response regulator MprA [K07669]
* mtrA (B005_0922): two-component system, OmpR family, response regulator MtrA [K07670]
* B005_1755: two-component system, OmpR family, response regulator TrcR [K07672]
* B005_2125: two-component system, NarL family, sensor histidine kinase DevS [K07682; EC 2.7.13.3]
* devS (B005_4562): two-component system, NarL family, sensor histidine kinase DevS [K07682; EC 2.7.13.3]
* B005_2193: bacterial regulatory s, luxR family protein [K07693]
* B005_1504: two-component system, OmpR family, sensor histidine kinase SenX3 [K07768; EC 2.7.13.3]
* regX3 (B005_1505): two-component system, OmpR family, response regulator RegX3 [K07776]
* B005_2640: tripartite tricarboxylate transporter TctB family protein [K07794]
* B005_2641: putative tricarboxylic transport membrane protein [K07795]
* B005_1216: cytochrome c [K08738]
* B005_4934: ABC transporter family protein [K09814; EC 7.6.2.-]
* dctA (B005_4592): aerobic C4-dicarboxylate transport protein [K11103]
* mntB (B005_4679): manganese transport system permease protein [K11602]
* B005_4680: manganese transport system ATP-binding protein [K11603; EC 7.2.2.5]
* B005_3376: TRAP-type transport system periplasmic protein [K11688]
* B005_3377: TRAP-type transport system small permease protein [K11689]
* B005_0147: two-component system, OmpR family, sensor histidine kinase VanS [K18351; EC 2.7.13.3]
* B005_0148: two-component system, OmpR family, response regulator VanR [K18352]
* B005_5165: cellulose 1,4-beta-cellobiosidase [K19668; EC 3.2.1.91]
* B005_2168: lanthionine synthetase C-like family protein [K20484; EC 3.13.2.4]
* B005_3319: low molecular weight protein-tyrosine phosphatase [K25307; EC 3.1.3.48]

This pathway is Two-component system - Nocardiopsis alba.
KEGG pathway nal02020
Class: Environmental Information Processing > Signal transduction
